Organism: Alkalicoccus saliphilus. Proteins placed by automatic annotation (unreviewed entries).

Sub-pathway: 5-aminolevulinate from L-glutamyl-tRNA(Glu)
Step 1 of 2: glutamyl-tRNA reductase (EC 1.2.1.70). Genes: hemA (C6Y45_10100, A0A2T4U5M5)
  (S)-4-amino-5-oxopentanoate + tRNA(Glu) + NADP(+) = L-glutamyl-tRNA(Glu) + NADPH + H(+) [RHEA:12344]
Step 2 of 2: glutamate-1-semialdehyde 2,1-aminomutase (EC 5.4.3.8). Genes: hemL (C6Y45_10075, A0A2T4U5K9), hemL (C6Y45_06535, A0A2T4U781)
  (S)-4-amino-5-oxopentanoate = 5-aminolevulinate [RHEA:14265]

Sub-pathway: coproporphyrinogen-III from 5-aminolevulinate
Step 1 of 4: porphobilinogen synthase (EC 4.2.1.24). Genes: C6Y45_10080 (A0A2T4U5L0)
  2 5-aminolevulinate = porphobilinogen + 2 H2O + H(+) [RHEA:24064]
Step 3 of 4: uroporphyrinogen-III synthase (EC 4.2.1.75). Genes: C6Y45_10085 (A0A2T4U5L3)
  hydroxymethylbilane = uroporphyrinogen III + H2O [RHEA:18965]
Step 4 of 4: uroporphyrinogen decarboxylase (EC 4.1.1.37). Genes: hemE (C6Y45_15340, A0A2T4U2R0)
  uroporphyrinogen III + 4 H(+) = coproporphyrinogen III + 4 CO2 [RHEA:19865]

Pathway: protoporphyrin-IX biosynthesis (porphyrin-containing compound metabolism) in Alkalicoccus saliphilus.
